MapMan bin: Phytohormone action > abscisic acid > transport > abscisic acid transporter (AIT)
Species: Zoysia japonica ssp. nagirizaki
Database: MapMan bin assignment (PLAZA 5.0)
Identifier: 11.1.4.1
Parent bin: Phytohormone action > abscisic acid > transport

Genes assigned to this bin (1):
- Zjn_sc00069.1.g02830.1.sm.mkhc
